AALP_AA5G105800 targets
Arabis alpina, PlantRegMap

Method: promoter scan with the factor's binding motif, no further support

Genes with the motif in their promoter (1753):
AALP_AA1G001500, AALP_AA1G004200, AALP_AA1G004800, AALP_AA1G006500, AALP_AA1G007800, AALP_AA1G010000, AALP_AA1G011300, AALP_AA1G011400, AALP_AA1G011800, AALP_AA1G012100, AALP_AA1G013200, AALP_AA1G014000, AALP_AA1G017300, AALP_AA1G017600, AALP_AA1G017800, AALP_AA1G018000, AALP_AA1G018700, AALP_AA1G021000, AALP_AA1G021300, AALP_AA1G022800, AALP_AA1G023600, AALP_AA1G024800, AALP_AA1G029800, AALP_AA1G031000, AALP_AA1G034400,
AALP_AA1G038000, AALP_AA1G040100, AALP_AA1G042600, AALP_AA1G042700, AALP_AA1G045600, AALP_AA1G048400, AALP_AA1G048500, AALP_AA1G048700, AALP_AA1G050000, AALP_AA1G050900, AALP_AA1G051800, AALP_AA1G053000, AALP_AA1G056900, AALP_AA1G058000, AALP_AA1G058400, AALP_AA1G059700, AALP_AA1G060600, AALP_AA1G060700, AALP_AA1G060900, AALP_AA1G061000, AALP_AA1G062100, AALP_AA1G062900, AALP_AA1G063800, AALP_AA1G064100, AALP_AA1G065700,
AALP_AA1G066800, AALP_AA1G067400, AALP_AA1G069000, AALP_AA1G074300, AALP_AA1G074700, AALP_AA1G076900, AALP_AA1G077900, AALP_AA1G085200, AALP_AA1G085800, AALP_AA1G087200, AALP_AA1G091000, AALP_AA1G094200, AALP_AA1G094800, AALP_AA1G094900, AALP_AA1G096000, AALP_AA1G096300, AALP_AA1G096700, AALP_AA1G098000, AALP_AA1G098400, AALP_AA1G099500, AALP_AA1G100200, AALP_AA1G101900, AALP_AA1G103400, AALP_AA1G103700, AALP_AA1G106000,
AALP_AA1G107700, AALP_AA1G108200, AALP_AA1G111000, AALP_AA1G116300, AALP_AA1G118300, AALP_AA1G118600, AALP_AA1G122200, AALP_AA1G123100, AALP_AA1G124600, AALP_AA1G125900, AALP_AA1G131900, AALP_AA1G138000, AALP_AA1G138900, AALP_AA1G139200, AALP_AA1G141300, AALP_AA1G141900, AALP_AA1G143900, AALP_AA1G144100, AALP_AA1G144300, AALP_AA1G144400, AALP_AA1G144500, AALP_AA1G150000, AALP_AA1G150100, AALP_AA1G151500, AALP_AA1G151700,
AALP_AA1G153200, AALP_AA1G153800, AALP_AA1G157000, AALP_AA1G158100, AALP_AA1G158600, AALP_AA1G159500, AALP_AA1G160100, AALP_AA1G160600, AALP_AA1G160700, AALP_AA1G161700, AALP_AA1G162300, AALP_AA1G162400, AALP_AA1G165900, AALP_AA1G170000, AALP_AA1G170900, AALP_AA1G171300, AALP_AA1G174300, AALP_AA1G183100, AALP_AA1G183900, AALP_AA1G186700, AALP_AA1G189600, AALP_AA1G190200, AALP_AA1G190900, AALP_AA1G191000, AALP_AA1G192500,
AALP_AA1G194700, AALP_AA1G194800, AALP_AA1G195700, AALP_AA1G197000, AALP_AA1G197600, AALP_AA1G198600, AALP_AA1G198900, AALP_AA1G199900, AALP_AA1G205400, AALP_AA1G209200, AALP_AA1G209500, AALP_AA1G209900, AALP_AA1G210800, AALP_AA1G211900, AALP_AA1G212100, AALP_AA1G218000, AALP_AA1G218800, AALP_AA1G225000, AALP_AA1G225300, AALP_AA1G226500, AALP_AA1G227400, AALP_AA1G227700, AALP_AA1G231300, AALP_AA1G232700, AALP_AA1G234600,
AALP_AA1G235400, AALP_AA1G236000, AALP_AA1G236100, AALP_AA1G241700, AALP_AA1G246800, AALP_AA1G247200, AALP_AA1G248600, AALP_AA1G249500, AALP_AA1G253600, AALP_AA1G254400, AALP_AA1G255700, AALP_AA1G256600, AALP_AA1G256900, AALP_AA1G260600, AALP_AA1G260900, AALP_AA1G261100, AALP_AA1G262200, AALP_AA1G263500, AALP_AA1G263600, AALP_AA1G263800, AALP_AA1G265500, AALP_AA1G266000, AALP_AA1G271100, AALP_AA1G271700, AALP_AA1G274000,
AALP_AA1G276700, AALP_AA1G277600, AALP_AA1G280500, AALP_AA1G281300, AALP_AA1G284300, AALP_AA1G285700, AALP_AA1G290400, AALP_AA1G292400, AALP_AA1G295600, AALP_AA1G296400, AALP_AA1G297000, AALP_AA1G297400, AALP_AA1G299900, AALP_AA1G300300, AALP_AA1G306100, AALP_AA1G308700, AALP_AA1G312300, AALP_AA1G314100, AALP_AA1G315100, AALP_AA1G317400, AALP_AA1G317500, AALP_AA1G318800, AALP_AA1G318900, AALP_AA1G321300, AALP_AA1G323900,
AALP_AA1G324000, AALP_AA1G324500, AALP_AA1G325000, AALP_AA1G326200, AALP_AA1G335900, AALP_AA1G337400, AALP_AA1G337800, AALP_AA1G339700, AALP_AA1G340500, AALP_AA1G341000, AALP_AA1G342900, AALP_AA1G343900, AALP_AA1G345100, AALP_AA1G347200, AALP_AA1G350100, AALP_AA2G000100, AALP_AA2G003600, AALP_AA2G004400, AALP_AA2G005800, AALP_AA2G006000, AALP_AA2G007700, AALP_AA2G009100, AALP_AA2G014600, AALP_AA2G015400, AALP_AA2G016400,
AALP_AA2G022700, AALP_AA2G022900, AALP_AA2G026500, AALP_AA2G029500, AALP_AA2G029600, AALP_AA2G032200, AALP_AA2G032400, AALP_AA2G032800, AALP_AA2G033700, AALP_AA2G035700, AALP_AA2G036000, AALP_AA2G036700, AALP_AA2G038400, AALP_AA2G039600, AALP_AA2G041200, AALP_AA2G042900, AALP_AA2G045200, AALP_AA2G045800, AALP_AA2G048800, AALP_AA2G051100, AALP_AA2G051300, AALP_AA2G052000, AALP_AA2G058400, AALP_AA2G060900, AALP_AA2G063500,
AALP_AA2G064000, AALP_AA2G064900, AALP_AA2G070300, AALP_AA2G075400, AALP_AA2G076800, AALP_AA2G081200, AALP_AA2G085200, AALP_AA2G086800, AALP_AA2G089000, AALP_AA2G091300, AALP_AA2G091700, AALP_AA2G092900, AALP_AA2G095300, AALP_AA2G095400, AALP_AA2G096100, AALP_AA2G098600, AALP_AA2G098700, AALP_AA2G099200, AALP_AA2G099500, AALP_AA2G099900, AALP_AA2G102400, AALP_AA2G105300, AALP_AA2G105900, AALP_AA2G106100, AALP_AA2G106400,
AALP_AA2G107800, AALP_AA2G111000, AALP_AA2G113200, AALP_AA2G116800, AALP_AA2G118900, AALP_AA2G119000, AALP_AA2G122500, AALP_AA2G122900, AALP_AA2G125700, AALP_AA2G126500, AALP_AA2G129500, AALP_AA2G130200, AALP_AA2G130300, AALP_AA2G130900, AALP_AA2G132900, AALP_AA2G133000, AALP_AA2G133700, AALP_AA2G134700, AALP_AA2G134900, AALP_AA2G137400, AALP_AA2G138800, AALP_AA2G140500, AALP_AA2G144200, AALP_AA2G145100, AALP_AA2G149100,
AALP_AA2G150200, AALP_AA2G150400, AALP_AA2G152200, AALP_AA2G152800, AALP_AA2G153000, AALP_AA2G153200, AALP_AA2G154200, AALP_AA2G159400, AALP_AA2G160300, AALP_AA2G161800, AALP_AA2G164600, AALP_AA2G166200, AALP_AA2G169500, AALP_AA2G170800, AALP_AA2G171300, AALP_AA2G172000, AALP_AA2G173300, AALP_AA2G173900, AALP_AA2G174500, AALP_AA2G174600, AALP_AA2G175000, AALP_AA2G177500, AALP_AA2G181800, AALP_AA2G183200, AALP_AA2G185200,
AALP_AA2G185300, AALP_AA2G186000, AALP_AA2G186500, AALP_AA2G187300, AALP_AA2G188100, AALP_AA2G188700, AALP_AA2G189800, AALP_AA2G190400, AALP_AA2G193000, AALP_AA2G193100, AALP_AA2G195600, AALP_AA2G196500, AALP_AA2G198600, AALP_AA2G199500, AALP_AA2G200200, AALP_AA2G204100, AALP_AA2G205800, AALP_AA2G207300, AALP_AA2G211400, AALP_AA2G212100, AALP_AA2G212200, AALP_AA2G212300, AALP_AA2G213700, AALP_AA2G213900, AALP_AA2G214100,
AALP_AA2G214800, AALP_AA2G215700, AALP_AA2G218900, AALP_AA2G221400, AALP_AA2G225100, AALP_AA2G225800, AALP_AA2G226700, AALP_AA2G227700, AALP_AA2G228700, AALP_AA2G229600, AALP_AA2G230700, AALP_AA2G232100, AALP_AA2G234800, AALP_AA2G235400, AALP_AA2G236000, AALP_AA2G236100, AALP_AA2G238200, AALP_AA2G239700, AALP_AA2G242100, AALP_AA2G242200, AALP_AA2G242700, AALP_AA2G243800, AALP_AA2G245200, AALP_AA2G248800, AALP_AA2G249900,
AALP_AA2G250000, AALP_AA2G250300, AALP_AA2G252600, AALP_AA2G254600, AALP_AA2G257600, AALP_AA2G258700, AALP_AA2G260100, AALP_AA2G260800, AALP_AA2G261100, AALP_AA2G261200, AALP_AA2G261700, AALP_AA2G262400, AALP_AA3G000100, AALP_AA3G000900, AALP_AA3G003100, AALP_AA3G003800, AALP_AA3G004500, AALP_AA3G005300, AALP_AA3G005800, AALP_AA3G007000, AALP_AA3G007900, AALP_AA3G009700, AALP_AA3G014100, AALP_AA3G016400, AALP_AA3G016800,
AALP_AA3G018400, AALP_AA3G021300, AALP_AA3G023800, AALP_AA3G026300, AALP_AA3G029000, AALP_AA3G029900, AALP_AA3G030000, AALP_AA3G033700, AALP_AA3G036100, AALP_AA3G036400, AALP_AA3G038100, AALP_AA3G038500, AALP_AA3G040400, AALP_AA3G041400, AALP_AA3G044500, AALP_AA3G046000, AALP_AA3G047000, AALP_AA3G047800, AALP_AA3G049000, AALP_AA3G051000, AALP_AA3G052400, AALP_AA3G053900, AALP_AA3G057300, AALP_AA3G060400, AALP_AA3G061200,
AALP_AA3G063600, AALP_AA3G064800, AALP_AA3G065400, AALP_AA3G065800, AALP_AA3G067300, AALP_AA3G067400, AALP_AA3G067600, AALP_AA3G067700, AALP_AA3G070700, AALP_AA3G075500, AALP_AA3G077400, AALP_AA3G077500, AALP_AA3G078100, AALP_AA3G079900, AALP_AA3G081000, AALP_AA3G081200, AALP_AA3G082100, AALP_AA3G082400, AALP_AA3G083000, AALP_AA3G083600, AALP_AA3G085200, AALP_AA3G087200, AALP_AA3G087900, AALP_AA3G089300, AALP_AA3G089400,
AALP_AA3G091300, AALP_AA3G098700, AALP_AA3G098800, AALP_AA3G100800, AALP_AA3G100900, AALP_AA3G101000, AALP_AA3G101700, AALP_AA3G102000, AALP_AA3G105800, AALP_AA3G106200, AALP_AA3G106900, AALP_AA3G111600, AALP_AA3G112500, AALP_AA3G112600, AALP_AA3G112700, AALP_AA3G113900, AALP_AA3G115000, AALP_AA3G115600, AALP_AA3G119900, AALP_AA3G120000, AALP_AA3G120200, AALP_AA3G121300, AALP_AA3G122100, AALP_AA3G122700, AALP_AA3G127600,
AALP_AA3G131500, AALP_AA3G137200, AALP_AA3G138800, AALP_AA3G141100, AALP_AA3G141500, AALP_AA3G142000, AALP_AA3G142900, AALP_AA3G147400, AALP_AA3G147600, AALP_AA3G148000, AALP_AA3G149400, AALP_AA3G152100, AALP_AA3G154500, AALP_AA3G154700, AALP_AA3G158400, AALP_AA3G163500, AALP_AA3G164400, AALP_AA3G164800, AALP_AA3G166300, AALP_AA3G168900, AALP_AA3G169000, AALP_AA3G171400, AALP_AA3G172300, AALP_AA3G172900, AALP_AA3G175400,
AALP_AA3G175800, AALP_AA3G179200, AALP_AA3G182500, AALP_AA3G184400, AALP_AA3G184500, AALP_AA3G186500, AALP_AA3G187800, AALP_AA3G188900, AALP_AA3G189500, AALP_AA3G190900, AALP_AA3G191000, AALP_AA3G198300, AALP_AA3G199500, AALP_AA3G199900, AALP_AA3G200700, AALP_AA3G200900, AALP_AA3G201600, AALP_AA3G202800, AALP_AA3G204600, AALP_AA3G205100, AALP_AA3G205400, AALP_AA3G207000, AALP_AA3G208100, AALP_AA3G211000, AALP_AA3G211800,
AALP_AA3G217500, AALP_AA3G219500, AALP_AA3G219800, AALP_AA3G222200, AALP_AA3G222300, AALP_AA3G224200, AALP_AA3G225300, AALP_AA3G225400, AALP_AA3G225900, AALP_AA3G230800, AALP_AA3G231300, AALP_AA3G231500, AALP_AA3G231600, AALP_AA3G232300, AALP_AA3G233200, AALP_AA3G235700, AALP_AA3G237000, AALP_AA3G238300, AALP_AA3G238700, AALP_AA3G239200, AALP_AA3G240000, AALP_AA3G243900, AALP_AA3G245900, AALP_AA3G247800, AALP_AA3G250400,
AALP_AA3G251300, AALP_AA3G254800, AALP_AA3G256900, AALP_AA3G257200, AALP_AA3G258500, AALP_AA3G259300, AALP_AA3G259500, AALP_AA3G260400, AALP_AA3G268600, AALP_AA3G269500, AALP_AA3G270600, AALP_AA3G270700, AALP_AA3G273000, AALP_AA3G274500, AALP_AA3G274600, AALP_AA3G274700, AALP_AA3G274800, AALP_AA3G277600, AALP_AA3G277700, AALP_AA3G279100, AALP_AA3G280700, AALP_AA3G281000, AALP_AA3G282700, AALP_AA3G283800, AALP_AA3G284600,
AALP_AA3G290400, AALP_AA3G291700, AALP_AA3G297400, AALP_AA3G297800, AALP_AA3G298900, AALP_AA3G312400, AALP_AA3G314200, AALP_AA3G315000, AALP_AA3G315300, AALP_AA3G315600, AALP_AA3G316500, AALP_AA3G317000, AALP_AA3G319800, AALP_AA3G328500, AALP_AA3G330100, AALP_AA3G330200, AALP_AA3G330300, AALP_AA3G330600, AALP_AA3G331300, AALP_AA3G332300, AALP_AA3G333000, AALP_AA3G334500, AALP_AA3G335000, AALP_AA3G337000, AALP_AA3G337600,
AALP_AA3G340100, AALP_AA3G340200, AALP_AA3G341000, AALP_AA3G347800, AALP_AA3G348500, AALP_AA3G357300, AALP_AA3G359600, AALP_AA3G362600, AALP_AA3G362800, AALP_AA3G363300, AALP_AA3G363700, AALP_AA3G370900, AALP_AA3G371400, AALP_AA3G372300, AALP_AA3G373700, AALP_AA3G373800, AALP_AA3G374300, AALP_AA3G374400, AALP_AA3G374500, AALP_AA3G375100, AALP_AA3G375200, AALP_AA3G376100, AALP_AA4G001400, AALP_AA4G001800, AALP_AA4G004800,
AALP_AA4G006000, AALP_AA4G006900, AALP_AA4G009300, AALP_AA4G010200, AALP_AA4G012100, AALP_AA4G015700, AALP_AA4G017500, AALP_AA4G021800, AALP_AA4G022900, AALP_AA4G023500, AALP_AA4G027300, AALP_AA4G028300, AALP_AA4G029700, AALP_AA4G030000, AALP_AA4G030400, AALP_AA4G031400, AALP_AA4G031500, AALP_AA4G032100, AALP_AA4G033400, AALP_AA4G035500, AALP_AA4G035600, AALP_AA4G037300, AALP_AA4G038100, AALP_AA4G039200, AALP_AA4G040800,
AALP_AA4G041600, AALP_AA4G042000, AALP_AA4G044300, AALP_AA4G044400, AALP_AA4G045000, AALP_AA4G045500, AALP_AA4G047100, AALP_AA4G049500, AALP_AA4G052400, AALP_AA4G053500, AALP_AA4G056900, AALP_AA4G058200, AALP_AA4G064400, AALP_AA4G070700, AALP_AA4G071200, AALP_AA4G072600, AALP_AA4G075300, AALP_AA4G076000, AALP_AA4G076200, AALP_AA4G079500, AALP_AA4G081500, AALP_AA4G082500, AALP_AA4G083200, AALP_AA4G087900, AALP_AA4G089300,
AALP_AA4G094400, AALP_AA4G096000, AALP_AA4G096700, AALP_AA4G096900, AALP_AA4G106000, AALP_AA4G109900, AALP_AA4G113000, AALP_AA4G113900, AALP_AA4G115500, AALP_AA4G116100, AALP_AA4G117000, AALP_AA4G117800, AALP_AA4G118800, AALP_AA4G119100, AALP_AA4G119800, AALP_AA4G122500, AALP_AA4G122600, AALP_AA4G128000, AALP_AA4G129800, AALP_AA4G139700, AALP_AA4G145400, AALP_AA4G145500, AALP_AA4G146800, AALP_AA4G148500, AALP_AA4G148600,
AALP_AA4G150400, AALP_AA4G151100, AALP_AA4G154200, AALP_AA4G155000, AALP_AA4G155100, AALP_AA4G157900, AALP_AA4G161300, AALP_AA4G161600, AALP_AA4G163100, AALP_AA4G166500, AALP_AA4G168500, AALP_AA4G168600, AALP_AA4G168700, AALP_AA4G168800, AALP_AA4G168900, AALP_AA4G169100, AALP_AA4G169700, AALP_AA4G171100, AALP_AA4G174000, AALP_AA4G175600, AALP_AA4G177400, AALP_AA4G180600, AALP_AA4G180700, AALP_AA4G185300, AALP_AA4G185600,
AALP_AA4G186300, AALP_AA4G190700, AALP_AA4G191400, AALP_AA4G195300, AALP_AA4G195600, AALP_AA4G197400, AALP_AA4G198800, AALP_AA4G201700, AALP_AA4G203100, AALP_AA4G203800, AALP_AA4G204400, AALP_AA4G206100, AALP_AA4G207000, AALP_AA4G210600, AALP_AA4G211900, AALP_AA4G212200, AALP_AA4G212800, AALP_AA4G218000, AALP_AA4G219300, AALP_AA4G220000, AALP_AA4G220800, AALP_AA4G221600, AALP_AA4G222200, AALP_AA4G222400, AALP_AA4G222900,
AALP_AA4G226100, AALP_AA4G226300, AALP_AA4G226500, AALP_AA4G228300, AALP_AA4G228700, AALP_AA4G230200, AALP_AA4G231100, AALP_AA4G234100, AALP_AA4G234600, AALP_AA4G244600, AALP_AA4G244700, AALP_AA4G249200, AALP_AA4G251900, AALP_AA4G252500, AALP_AA4G252800, AALP_AA4G253500, AALP_AA4G253700, AALP_AA4G254100, AALP_AA4G255600, AALP_AA4G257500, AALP_AA4G257700, AALP_AA4G260800, AALP_AA4G261000, AALP_AA4G261900, AALP_AA4G265500,
AALP_AA4G269500, AALP_AA4G270700, AALP_AA4G271500, AALP_AA4G272100, AALP_AA4G272200, AALP_AA5G000600, AALP_AA5G000700, AALP_AA5G001600, AALP_AA5G004800, AALP_AA5G006200, AALP_AA5G008000, AALP_AA5G011600, AALP_AA5G013300, AALP_AA5G015700, AALP_AA5G019000, AALP_AA5G019500, AALP_AA5G019700, AALP_AA5G021400, AALP_AA5G021700, AALP_AA5G022400, AALP_AA5G023200, AALP_AA5G023400, AALP_AA5G023800, AALP_AA5G024400, AALP_AA5G025300,
AALP_AA5G025900, AALP_AA5G029200, AALP_AA5G029600, AALP_AA5G031700, AALP_AA5G032100, AALP_AA5G034200, AALP_AA5G034900, AALP_AA5G035800, AALP_AA5G038400, AALP_AA5G040000, AALP_AA5G043300, AALP_AA5G054400, AALP_AA5G058900, AALP_AA5G060500, AALP_AA5G063300, AALP_AA5G064100, AALP_AA5G066600, AALP_AA5G068600, AALP_AA5G071100, AALP_AA5G074300, AALP_AA5G074400, AALP_AA5G074500, AALP_AA5G076700, AALP_AA5G078700, AALP_AA5G084800,
AALP_AA5G090600, AALP_AA5G092000, AALP_AA5G099000, AALP_AA5G100500, AALP_AA5G102200, AALP_AA5G102300, AALP_AA5G104400, AALP_AA5G104500, AALP_AA5G107500, AALP_AA5G111400, AALP_AA5G112100, AALP_AA5G120500, AALP_AA5G124400, AALP_AA5G128600, AALP_AA5G137500, AALP_AA5G139700, AALP_AA5G140000, AALP_AA5G140900, AALP_AA5G142500, AALP_AA5G146400, AALP_AA5G147100, AALP_AA5G149200, AALP_AA5G149500, AALP_AA5G149800, AALP_AA5G152400,
AALP_AA5G153600, AALP_AA5G153700, AALP_AA5G157700, AALP_AA5G159300, AALP_AA5G162000, AALP_AA5G162300, AALP_AA5G162400, AALP_AA5G164400, AALP_AA5G164700, AALP_AA5G169900, AALP_AA5G175200, AALP_AA5G176400, AALP_AA5G180000, AALP_AA5G181500, AALP_AA5G183200, AALP_AA5G183600, AALP_AA5G187200, AALP_AA5G188100, AALP_AA5G191500, AALP_AA5G193000, AALP_AA5G194100, AALP_AA5G194200, AALP_AA5G195600, AALP_AA5G200600, AALP_AA5G201600,
AALP_AA5G201800, AALP_AA5G202600, AALP_AA5G206200, AALP_AA5G209100, AALP_AA5G210200, AALP_AA5G212000, AALP_AA5G212100, AALP_AA5G217700, AALP_AA5G218000, AALP_AA5G219000, AALP_AA5G220200, AALP_AA5G220300, AALP_AA5G224200, AALP_AA5G227200, AALP_AA5G227700, AALP_AA5G227800, AALP_AA5G228900, AALP_AA5G229000, AALP_AA5G229500, AALP_AA5G232100, AALP_AA5G233600, AALP_AA5G235600, AALP_AA5G238100, AALP_AA5G238200, AALP_AA5G239700,
AALP_AA5G239800, AALP_AA5G240600, AALP_AA5G242200, AALP_AA5G243200, AALP_AA5G245200, AALP_AA5G245600, AALP_AA5G246600, AALP_AA5G247000, AALP_AA5G249200, AALP_AA5G252100, AALP_AA5G252200, AALP_AA5G254400, AALP_AA5G255100, AALP_AA5G262600, AALP_AA5G263400, AALP_AA5G263800, AALP_AA5G263900, AALP_AA5G265100, AALP_AA5G268700, AALP_AA5G270200, AALP_AA5G270600, AALP_AA5G271100, AALP_AA5G271800, AALP_AA5G276100, AALP_AA5G276200,
AALP_AA5G277800, AALP_AA5G280000, AALP_AA5G283000, AALP_AA5G286700, AALP_AA5G289800, AALP_AA6G004200, AALP_AA6G004400, AALP_AA6G007200, AALP_AA6G007500, AALP_AA6G007600, AALP_AA6G007900, AALP_AA6G010000, AALP_AA6G011300, AALP_AA6G011400, AALP_AA6G012600, AALP_AA6G012800, AALP_AA6G013200, AALP_AA6G015700, AALP_AA6G016600, AALP_AA6G016900, AALP_AA6G024300, AALP_AA6G024600, AALP_AA6G024700, AALP_AA6G027500, AALP_AA6G028500,
AALP_AA6G031800, AALP_AA6G032400, AALP_AA6G033400, AALP_AA6G033600, AALP_AA6G033800, AALP_AA6G033900, AALP_AA6G038600, AALP_AA6G039800, AALP_AA6G040000, AALP_AA6G042400, AALP_AA6G042500, AALP_AA6G042700, AALP_AA6G043900, AALP_AA6G044000, AALP_AA6G044800, AALP_AA6G045300, AALP_AA6G047200, AALP_AA6G048100, AALP_AA6G049500, AALP_AA6G049600, AALP_AA6G051400, AALP_AA6G051500, AALP_AA6G052300, AALP_AA6G053100, AALP_AA6G055800,
AALP_AA6G056900, AALP_AA6G061100, AALP_AA6G062400, AALP_AA6G062600, AALP_AA6G063400, AALP_AA6G064300, AALP_AA6G065500, AALP_AA6G066100, AALP_AA6G066200, AALP_AA6G066800, AALP_AA6G067000, AALP_AA6G069300, AALP_AA6G070600, AALP_AA6G070800, AALP_AA6G071500, AALP_AA6G072400, AALP_AA6G077100, AALP_AA6G078100, AALP_AA6G081000, AALP_AA6G083700, AALP_AA6G087000, AALP_AA6G087700, AALP_AA6G088500, AALP_AA6G088900, AALP_AA6G093800,
AALP_AA6G094700, AALP_AA6G100200, AALP_AA6G101100, AALP_AA6G102200, AALP_AA6G102300, AALP_AA6G104400, AALP_AA6G110600, AALP_AA6G111100, AALP_AA6G113100, AALP_AA6G116000, AALP_AA6G116500, AALP_AA6G117100, AALP_AA6G122800, AALP_AA6G127000, AALP_AA6G132600, AALP_AA6G133300, AALP_AA6G137500, AALP_AA6G145800, AALP_AA6G145900, AALP_AA6G146300, AALP_AA6G146400, AALP_AA6G148600, AALP_AA6G150100, AALP_AA6G151400, AALP_AA6G154400,
AALP_AA6G154800, AALP_AA6G155900, AALP_AA6G158300, AALP_AA6G159800, AALP_AA6G162400, AALP_AA6G168700, AALP_AA6G168800, AALP_AA6G168900, AALP_AA6G169100, AALP_AA6G170300, AALP_AA6G170800, AALP_AA6G175200, AALP_AA6G176100, AALP_AA6G183600, AALP_AA6G188900, AALP_AA6G189400, AALP_AA6G189500, AALP_AA6G190800, AALP_AA6G191200, AALP_AA6G192000, AALP_AA6G192300, AALP_AA6G192600, AALP_AA6G201900, AALP_AA6G202000, AALP_AA6G204500,
AALP_AA6G208900, AALP_AA6G209700, AALP_AA6G212100, AALP_AA6G216900, AALP_AA6G217000, AALP_AA6G218300, AALP_AA6G236300, AALP_AA6G236900, AALP_AA6G237700, AALP_AA6G239300, AALP_AA6G239400, AALP_AA6G241200, AALP_AA6G242200, AALP_AA6G246900, AALP_AA6G249100, AALP_AA6G250700, AALP_AA6G253000, AALP_AA6G254300, AALP_AA6G254700, AALP_AA6G255200, AALP_AA6G255700, AALP_AA6G264000, AALP_AA6G266100, AALP_AA6G274700, AALP_AA6G277000,
AALP_AA6G278600, AALP_AA6G280900, AALP_AA6G281900, AALP_AA6G282000, AALP_AA6G282600, AALP_AA6G283100, AALP_AA6G286500, AALP_AA6G286800, AALP_AA6G287000, AALP_AA6G287500, AALP_AA6G290700, AALP_AA6G291500, AALP_AA6G297500, AALP_AA6G299100, AALP_AA6G300600, AALP_AA6G301300, AALP_AA6G301900, AALP_AA6G306500, AALP_AA6G309000, AALP_AA6G309100, AALP_AA6G309200, AALP_AA6G311000, AALP_AA6G311300, AALP_AA6G311500, AALP_AA6G312900,
AALP_AA6G313100, AALP_AA6G318500, AALP_AA6G319300, AALP_AA6G323800, AALP_AA6G324600, AALP_AA6G328100, AALP_AA6G328500, AALP_AA6G331200, AALP_AA6G331600, AALP_AA6G332300, AALP_AA6G339900, AALP_AA6G340400, AALP_AA6G341400, AALP_AA6G341500, AALP_AA6G341700, AALP_AA6G341900, AALP_AA6G342600, AALP_AA6G343800, AALP_AA6G350100, AALP_AA6G351000, AALP_AA6G351100, AALP_AA6G355000, AALP_AA6G357100, AALP_AA6G357800, AALP_AA6G358000,
AALP_AA7G000900, AALP_AA7G002200, AALP_AA7G002900, AALP_AA7G003000, AALP_AA7G003500, AALP_AA7G007600, AALP_AA7G010200, AALP_AA7G011300, AALP_AA7G011900, AALP_AA7G013000, AALP_AA7G015400, AALP_AA7G016400, AALP_AA7G020900, AALP_AA7G023600, AALP_AA7G025500, AALP_AA7G025900, AALP_AA7G027300, AALP_AA7G028000, AALP_AA7G031900, AALP_AA7G032100, AALP_AA7G033500, AALP_AA7G037400, AALP_AA7G039000, AALP_AA7G039500, AALP_AA7G045200,
AALP_AA7G056300, AALP_AA7G056500, AALP_AA7G057100, AALP_AA7G059100, AALP_AA7G062000, AALP_AA7G062600, AALP_AA7G064100, AALP_AA7G065400, AALP_AA7G067700, AALP_AA7G068800, AALP_AA7G072000, AALP_AA7G072400, AALP_AA7G072900, AALP_AA7G075400, AALP_AA7G076200, AALP_AA7G077800, AALP_AA7G078200, AALP_AA7G078700, AALP_AA7G081600, AALP_AA7G084000, AALP_AA7G084600, AALP_AA7G090500, AALP_AA7G094200, AALP_AA7G095100, AALP_AA7G099300,
AALP_AA7G103900, AALP_AA7G106000, AALP_AA7G106200, AALP_AA7G108200, AALP_AA7G109800, AALP_AA7G113100, AALP_AA7G114900, AALP_AA7G115400, AALP_AA7G116100, AALP_AA7G117200, AALP_AA7G118400, AALP_AA7G119600, AALP_AA7G120800, AALP_AA7G121600, AALP_AA7G123200, AALP_AA7G126700, AALP_AA7G132600, AALP_AA7G133200, AALP_AA7G133300, AALP_AA7G134100, AALP_AA7G135200, AALP_AA7G135900, AALP_AA7G143500, AALP_AA7G149900, AALP_AA7G150100,
AALP_AA7G151200, AALP_AA7G153300, AALP_AA7G154400, AALP_AA7G155200, AALP_AA7G156600, AALP_AA7G156900, AALP_AA7G160200, AALP_AA7G169000, AALP_AA7G171500, AALP_AA7G172300, AALP_AA7G173000, AALP_AA7G173300, AALP_AA7G174400, AALP_AA7G174800, AALP_AA7G176300, AALP_AA7G177600, AALP_AA7G178000, AALP_AA7G179800, AALP_AA7G180500, AALP_AA7G181400, AALP_AA7G182500, AALP_AA7G182800, AALP_AA7G184700, AALP_AA7G185000, AALP_AA7G189800,
AALP_AA7G193200, AALP_AA7G193300, AALP_AA7G196400, AALP_AA7G197900, AALP_AA7G199700, AALP_AA7G205600, AALP_AA7G207000, AALP_AA7G207300, AALP_AA7G207900, AALP_AA7G208500, AALP_AA7G208600, AALP_AA7G208700, AALP_AA7G209800, AALP_AA7G211800, AALP_AA7G211900, AALP_AA7G213900, AALP_AA7G214500, AALP_AA7G214800, AALP_AA7G214900, AALP_AA7G215000, AALP_AA7G216700, AALP_AA7G216900, AALP_AA7G217000, AALP_AA7G219500, AALP_AA7G220100,
AALP_AA7G220200, AALP_AA7G221500, AALP_AA7G223200, AALP_AA7G223700, AALP_AA7G225000, AALP_AA7G230900, AALP_AA7G233200, AALP_AA7G233900, AALP_AA7G234700, AALP_AA7G235600, AALP_AA7G236000, AALP_AA7G236200, AALP_AA7G237200, AALP_AA7G237300, AALP_AA7G239500, AALP_AA7G239600, AALP_AA7G241300, AALP_AA7G245000, AALP_AA7G245100, AALP_AA7G245500, AALP_AA7G245900, AALP_AA7G247400, AALP_AA7G248800, AALP_AA7G249700, AALP_AA7G249800,
AALP_AA7G249900, AALP_AA7G252700, AALP_AA7G253600, AALP_AA7G255700, AALP_AA7G256500, AALP_AA7G261800, AALP_AA7G261900, AALP_AA7G262700, AALP_AA7G263400, AALP_AA7G265100, AALP_AA7G267900, AALP_AA7G268500, AALP_AA7G270800, AALP_AA7G271100, AALP_AA7G275800, AALP_AA7G276600, AALP_AA7G277600, AALP_AA7G279900, AALP_AA8G000500, AALP_AA8G002500, AALP_AA8G003300, AALP_AA8G003400, AALP_AA8G004700, AALP_AA8G004900, AALP_AA8G012600,
AALP_AA8G012700, AALP_AA8G013000, AALP_AA8G014500, AALP_AA8G015200, AALP_AA8G016200, AALP_AA8G017100, AALP_AA8G018100, AALP_AA8G021800, AALP_AA8G023300, AALP_AA8G024000, AALP_AA8G024100, AALP_AA8G025500, AALP_AA8G027500, AALP_AA8G032500, AALP_AA8G033200, AALP_AA8G034000, AALP_AA8G034100, AALP_AA8G034600, AALP_AA8G038100, AALP_AA8G039400, AALP_AA8G040100, AALP_AA8G043100, AALP_AA8G045200, AALP_AA8G045300, AALP_AA8G046200,
AALP_AA8G050700, AALP_AA8G050800, AALP_AA8G051400, AALP_AA8G052400, AALP_AA8G054300, AALP_AA8G054400, AALP_AA8G056000, AALP_AA8G057300, AALP_AA8G057400, AALP_AA8G057500, AALP_AA8G059800, AALP_AA8G060000, AALP_AA8G062500, AALP_AA8G064300, AALP_AA8G065100, AALP_AA8G066200, AALP_AA8G067500, AALP_AA8G067600, AALP_AA8G068300, AALP_AA8G069900, AALP_AA8G073200, AALP_AA8G074200, AALP_AA8G074700, AALP_AA8G076200, AALP_AA8G077700,
AALP_AA8G077800, AALP_AA8G082100, AALP_AA8G084000, AALP_AA8G084800, AALP_AA8G084900, AALP_AA8G089600, AALP_AA8G093500, AALP_AA8G095500, AALP_AA8G096600, AALP_AA8G098800, AALP_AA8G099700, AALP_AA8G099900, AALP_AA8G100100, AALP_AA8G101700, AALP_AA8G102200, AALP_AA8G102400, AALP_AA8G103800, AALP_AA8G105900, AALP_AA8G106800, AALP_AA8G107100, AALP_AA8G112100, AALP_AA8G115300, AALP_AA8G116400, AALP_AA8G123000, AALP_AA8G123300,
AALP_AA8G125600, AALP_AA8G132600, AALP_AA8G132900, AALP_AA8G133900, AALP_AA8G134000, AALP_AA8G135900, AALP_AA8G140100, AALP_AA8G140600, AALP_AA8G145400, AALP_AA8G145600, AALP_AA8G149000, AALP_AA8G151000, AALP_AA8G151600, AALP_AA8G152400, AALP_AA8G152900, AALP_AA8G160900, AALP_AA8G161900, AALP_AA8G162900, AALP_AA8G168200, AALP_AA8G173400, AALP_AA8G174400, AALP_AA8G174500, AALP_AA8G175000, AALP_AA8G175600, AALP_AA8G179500,
AALP_AA8G179800, AALP_AA8G180800, AALP_AA8G181300, AALP_AA8G183000, AALP_AA8G184300, AALP_AA8G186200, AALP_AA8G187700, AALP_AA8G188300, AALP_AA8G189100, AALP_AA8G193400, AALP_AA8G195300, AALP_AA8G195700, AALP_AA8G198000, AALP_AA8G199300, AALP_AA8G199400, AALP_AA8G201300, AALP_AA8G201500, AALP_AA8G205100, AALP_AA8G206000, AALP_AA8G207000, AALP_AA8G207800, AALP_AA8G214400, AALP_AA8G215100, AALP_AA8G217000, AALP_AA8G219100,
AALP_AA8G219600, AALP_AA8G220000, AALP_AA8G220400, AALP_AA8G221900, AALP_AA8G223300, AALP_AA8G226600, AALP_AA8G231400, AALP_AA8G232100, AALP_AA8G233700, AALP_AA8G236700, AALP_AA8G239500, AALP_AA8G240800, AALP_AA8G242200, AALP_AA8G245600, AALP_AA8G246900, AALP_AA8G247600, AALP_AA8G248100, AALP_AA8G249200, AALP_AA8G249600, AALP_AA8G253500, AALP_AA8G263700, AALP_AA8G266800, AALP_AA8G278200, AALP_AA8G280200, AALP_AA8G280300,
AALP_AA8G280800, AALP_AA8G281800, AALP_AA8G282800, AALP_AA8G289400, AALP_AA8G291000, AALP_AA8G293500, AALP_AA8G294400, AALP_AA8G295100, AALP_AA8G295800, AALP_AA8G295900, AALP_AA8G296900, AALP_AA8G297100, AALP_AA8G297600, AALP_AA8G297700, AALP_AA8G299200, AALP_AA8G307200, AALP_AA8G307300, AALP_AA8G308000, AALP_AA8G309200, AALP_AA8G309400, AALP_AA8G312100, AALP_AA8G314000, AALP_AA8G315300, AALP_AA8G317900, AALP_AA8G322600,
AALP_AA8G323100, AALP_AA8G324000, AALP_AA8G324700, AALP_AA8G330100, AALP_AA8G330800, AALP_AA8G333800, AALP_AA8G335200, AALP_AA8G335800, AALP_AA8G341500, AALP_AA8G345800, AALP_AA8G351500, AALP_AA8G351900, AALP_AA8G352800, AALP_AA8G359800, AALP_AA8G360600, AALP_AA8G361800, AALP_AA8G362600, AALP_AA8G365900, AALP_AA8G366000, AALP_AA8G367200, AALP_AA8G367300, AALP_AA8G368600, AALP_AA8G369000, AALP_AA8G370900, AALP_AA8G371000,
AALP_AA8G373400, AALP_AA8G373500, AALP_AA8G374000, AALP_AA8G375400, AALP_AA8G376200, AALP_AA8G379100, AALP_AA8G382000, AALP_AA8G382400, AALP_AA8G382500, AALP_AA8G384000, AALP_AA8G384100, AALP_AA8G385700, AALP_AA8G387600, AALP_AA8G387800, AALP_AA8G391200, AALP_AA8G392000, AALP_AA8G392700, AALP_AA8G396800, AALP_AA8G398200, AALP_AA8G399400, AALP_AA8G400100, AALP_AA8G410300, AALP_AA8G413100, AALP_AA8G415800, AALP_AA8G416400,
AALP_AA8G419300, AALP_AA8G420300, AALP_AA8G426200, AALP_AA8G427000, AALP_AA8G427100, AALP_AA8G428300, AALP_AA8G431300, AALP_AA8G431600, AALP_AA8G434200, AALP_AA8G444500, AALP_AA8G445800, AALP_AA8G446000, AALP_AA8G446400, AALP_AA8G446900, AALP_AA8G448400, AALP_AA8G448800, AALP_AA8G449900, AALP_AA8G450000, AALP_AA8G452500, AALP_AA8G455400, AALP_AA8G456000, AALP_AA8G458000, AALP_AA8G458300, AALP_AA8G459900, AALP_AA8G460100,
AALP_AA8G462100, AALP_AA8G462400, AALP_AA8G465700, AALP_AA8G469300, AALP_AA8G469900, AALP_AA8G473000, AALP_AA8G474400, AALP_AA8G474800, AALP_AA8G478300, AALP_AA8G479900, AALP_AA8G480000, AALP_AA8G481600, AALP_AA8G482800, AALP_AA8G483000, AALP_AA8G484600, AALP_AA8G485600, AALP_AA8G489600, AALP_AA8G490100, AALP_AA8G490700, AALP_AA8G492100, AALP_AA8G492200, AALP_AA8G492500, AALP_AA8G493600, AALP_AA8G494400, AALP_AA8G494500,
AALP_AA8G499100, AALP_AA8G499200, AALP_AA8G500700, AALP_AA8G501100, AALP_AA8G502100, AALP_AA8G504400, AALP_AA8G505400, AALP_AA8G506500, AALP_AA8G511700, AALP_AA8G513000, AALP_AA8G513100, AALP_AA8G514700, AALP_AA8G515200, AALP_AA8G515500, AALP_AAs39140U000900, AALP_AAs39757U000100, AALP_AAs39757U000400, AALP_AAs40007U000200, AALP_AAs40136U000100, AALP_AAs40209U000200, AALP_AAs40498U000100, AALP_AAs40683U000100, AALP_AAs40741U000100, AALP_AAs40983U000100, AALP_AAs41333U000100,
AALP_AAs41798U000100, AALP_AAs41798U000200, AALP_AAs42552U000100, AALP_AAs42556U000500, AALP_AAs42668U000200, AALP_AAs42753U000400, AALP_AAs42805U000100, AALP_AAs42859U000100, AALP_AAs43032U000100, AALP_AAs43273U000100, AALP_AAs43447U000100, AALP_AAs43706U000100, AALP_AAs44530U000100, AALP_AAs44809U000200, AALP_AAs44809U000300, AALP_AAs44826U000100, AALP_AAs45943U000100, AALP_AAs45969U000100, AALP_AAs46524U000300, AALP_AAs46545U000100, AALP_AAs46876U000100, AALP_AAs47082U000100, AALP_AAs47212U000100, AALP_AAs47270U000100, AALP_AAs47492U000100,
AALP_AAs47524U000100, AALP_AAs47561U001100, AALP_AAs47945U000100, AALP_AAs47945U000300, AALP_AAs48021U000600, AALP_AAs48179U000200, AALP_AAs48236U000200, AALP_AAs48387U000400, AALP_AAs48668U000100, AALP_AAs48833U000100, AALP_AAs48833U000200, AALP_AAs49431U000200, AALP_AAs49431U000300, AALP_AAs50029U000400, AALP_AAs50253U001100, AALP_AAs51321U000400, AALP_AAs51321U000500, AALP_AAs51321U000800, AALP_AAs51909U000200, AALP_AAs51970U000300, AALP_AAs52313U000100, AALP_AAs52473U000100, AALP_AAs52543U000100, AALP_AAs52747U000200, AALP_AAs52977U000100,
AALP_AAs53210U000200, AALP_AAs53550U000100, AALP_AAs53678U000100, AALP_AAs53909U000100, AALP_AAs54397U000300, AALP_AAs54424U000200, AALP_AAs55026U000400, AALP_AAs55414U000100, AALP_AAs55531U000200, AALP_AAs55560U001000, AALP_AAs55588U000600, AALP_AAs55843U000100, AALP_AAs57819U000200, AALP_AAs57989U000300, AALP_AAs58336U000100, AALP_AAs58859U000100, AALP_AAs59115U000100, AALP_AAs59170U000100, AALP_AAs59949U000200, AALP_AAs60148U000100, AALP_AAs60445U000100, AALP_AAs60522U000100, AALP_AAs60550U000100, AALP_AAs60715U000600, AALP_AAs60866U000200,
AALP_AAs60910U000300, AALP_AAs61285U000100, AALP_AAs61570U000100, AALP_AAs61669U000100, AALP_AAs61838U000100, AALP_AAs62283U000100, AALP_AAs62333U000100, AALP_AAs62458U000100, AALP_AAs62659U000200, AALP_AAs62859U000100, AALP_AAs62910U000300, AALP_AAs62920U000800, AALP_AAs62987U000100, AALP_AAs63106U000100, AALP_AAs63497U000100, AALP_AAs63555U000100, AALP_AAs63782U000100, AALP_AAs63839U000100, AALP_AAs64218U000100, AALP_AAs65069U000100, AALP_AAs65137U000100, AALP_AAs65178U000200, AALP_AAs65441U000200, AALP_AAs65492U000200, AALP_AAs65627U000200,
AALP_AAs65934U000400, AALP_AAs65934U001200, AALP_AAs66747U001700, AALP_AAs66747U002000, AALP_AAs66918U000100, AALP_AAs66918U000700, AALP_AAs66918U001000, AALP_AAs66918U001200, AALP_AAs67300U000200, AALP_AAs67670U000100, AALP_AAs67696U000900, AALP_AAs67735U000100, AALP_AAs68076U000200, AALP_AAs68319U000400, AALP_AAs68488U000700, AALP_AAs68524U000100, AALP_AAs68934U000200, AALP_AAs68934U000300, AALP_AAs68934U000500, AALP_AAs69373U000100, AALP_AAs69602U000300, AALP_AAs69602U000700, AALP_AAs69847U000300, AALP_AAs69847U000400, AALP_AAs71038U000100,
AALP_AAs71127U000200, AALP_AAs71159U000200, AALP_AAs71196U000100, AALP_AAs71393U000300, AALP_AAs71648U000200, AALP_AAs71746U000300, AALP_AAs71925U000500, AALP_AAs72314U000100, AALP_AAs72564U000200, AALP_AAs72716U000200, AALP_AAs72868U000100, AALP_AAs72936U000100, AALP_AAs72971U000100, AALP_AAs73216U000100, AALP_AAs73268U000300, AALP_AAs73273U000100, AALP_AAs73464U000100, AALP_AAs74016U000400, AALP_AAs74023U000100, AALP_AAs74079U000100, AALP_AAs74908U000200, AALP_AAs74908U000400, AALP_AAs75065U000200, LIP1, LIP1P,
PFK, SPL12, SPL6
